Entner-Doudoroff pathway in Crocosphaera subtropica ATCC 51142

Genome GCF_000017845.1 (Cyanobacteriota); 1 of 1 orthologous groups present.

- Eda, 2-keto-3-deoxy-6-phosphogluconate aldolase (COG0800; EC 4.1.2.14): CCE_RS02835 (WP_009546670.1, 221 aa)
  2-dehydro-3-deoxy-6-phospho-D-gluconate = D-glyceraldehyde 3-phosphate + pyruvate
